Organism: Lichenicola cladoniae. Proteins placed by automatic annotation (unreviewed entries).

Sub-pathway: sn-glycerol 3-phosphate from glycerol
Step 1 of 1: glycerol kinase (EC 2.7.1.30). Genes: glpK (HN018_07415, A0A6M8HNM2)
  glycerol + ATP = sn-glycerol 3-phosphate + ADP + H(+) [RHEA:21644]

Pathway: glycerol degradation via glycerol kinase pathway (polyol metabolism) in Lichenicola cladoniae.
